One subsystem of EMBL GEMs Paenibacillus rhizosphaerae FSL R5 0378, a genome-scale metabolic model of Paenibacillus rhizosphaerae FSL R5 0378: 24 reactions and 22 genes.
The model file names no subsystems; reactions are grouped by the subsystem or pathway that their identifiers have in BiGG, VMH, KEGG or MetaCyc, so a group may be only a fragment of its pathway.

- L-Aspartate + GTP + IMP => N6-(1,2-Dicarboxyethyl)-AMP + GDP + 2 H+ + Phosphate in the cytosol. Adenylosuccinate synthase (EC 6.3.4.4), encoded by WP_076171569.1 or WP_076172439.1.
- N6-(1,2-Dicarboxyethyl)-AMP <=> AMP + Fumarate in the cytosol. Adenylsuccinate lyase (EC 4.3.2.2), encoded by WP_076176814.1.
- (S)-2-[5-Amino-1-(5-phospho-D-ribosyl)imidazole-4-carboxamido]succinate <=> 5-Amino-1-(5-Phospho-D-ribosyl)imidazole-4-carboxamide + Fumarate in the cytosol. Adenylosuccinate lyase (EC 4.3.2.2), encoded by WP_076176814.1.
- 10-Formyltetrahydrofolate + 5-Amino-1-(5-Phospho-D-ribosyl)imidazole-4-carboxamide <=> 5-Formamido-1-(5-phospho-D-ribosyl)imidazole-4-carboxamide + 5,6,7,8-Tetrahydrofolate in the cytosol. Phosphoribosylaminoimidazolecarboxamide formyltransferase (EC 2.1.2.3), encoded by WP_076176805.1.
- 10-Formyltetrahydrofolate + N1-(5-Phospho-D-ribosyl)glycinamide <=> N2-Formyl-N1-(5-phospho-D-ribosyl)glycinamide + H+ + 5,6,7,8-Tetrahydrofolate in the cytosol. Phosphoribosylglycinamide formyltransferase (EC 2.1.2.2), encoded by WP_076176807.1.
- ATP + N2-Formyl-N1-(5-phospho-D-ribosyl)glycinamide + L-Glutamine + H2O => ADP + 2-(Formamido)-N1-(5-phospho-D-ribosyl)acetamidine + L-Glutamate + H+ + Phosphate in the cytosol. Phosphoribosylformylglycinamidine synthase (EC 6.3.5.3), encoded by WP_076176996.1.
- ATP + 2-(Formamido)-N1-(5-phospho-D-ribosyl)acetamidine => ADP + 5-amino-1-(5-phospho-D-ribosyl)imidazole + 2 H+ + Phosphate in the cytosol. Phosphoribosylaminoimidazole synthase (EC 6.3.3.1), encoded by WP_076176808.1.
- 5-amino-1-(5-phospho-D-ribosyl)imidazole + ATP + Bicarbonate => 5-phosphoribosyl-5-carboxyaminoimidazole + ADP + H+ + Phosphate in the cytosol. Phosphoribosylaminoimidazole carboxylase (EC 6.3.4.18), encoded by WP_076166024.1.
- 5-amino-1-(5-phospho-D-ribosyl)imidazole-4-carboxylate <=> 5-phosphoribosyl-5-carboxyaminoimidazole in the cytosol. Phosphoribosylaminoimidazole carboxylase (mutase rxn) (EC 5.4.99.18), encoded by WP_076166024.1.
- L-Aspartate + Carbamoyl phosphate => N-Carbamoyl-L-aspartate + H+ + Phosphate in the cytosol. Aspartate carbamoyltransferase (EC 2.1.3.2), encoded by WP_076169873.1.
- (S)-Dihydroorotate + H2O <=> N-Carbamoyl-L-aspartate + H+ in the cytosol. Dihydroorotase (EC 3.5.2.3), encoded by WP_076169874.1.
- ATP + L-Glutamine + H2O + UTP => ADP + CTP + L-Glutamate + 2 H+ + Phosphate in the cytosol. CTP synthase (glutamine) (EC 6.3.4.2), encoded by WP_076176958.1.
- (S)-Dihydroorotate + Ubiquinone-8 => Orotate + Ubiquinol-8 in the cytosol. Dihydoorotic acid dehydrogenase (quinone8), encoded by WP_076170733.1.
- Orotidine 5'-phosphate + Diphosphate <=> Orotate + 5-Phospho-alpha-D-ribose 1-diphosphate in the cytosol. Orotate phosphoribosyltransferase (EC 2.4.2.10), encoded by WP_076169878.1.
- L-Glutamine + H2O + 5-Phospho-alpha-D-ribose 1-diphosphate => L-Glutamate + Diphosphate + 5-Phospho-beta-D-ribosylamine in the cytosol. Glutamine phosphoribosyldiphosphate amidotransferase (EC 2.4.2.14), encoded by WP_076176809.1.
- ATP + Glycine + 5-Phospho-beta-D-ribosylamine <=> ADP + N1-(5-Phospho-D-ribosyl)glycinamide + H+ + Phosphate in the cytosol. Phosphoribosylglycinamide synthase (EC 6.3.4.13), encoded by WP_076176804.1.
- ATP + Formate + N1-(5-Phospho-D-ribosyl)glycinamide => ADP + N2-Formyl-N1-(5-phospho-D-ribosyl)glycinamide + H+ + Phosphate in the cytosol. GAR transformylase-T (EC 2.1.2.-), encoded by WP_076171725.1.
- (S)-Dihydroorotate + Menaquinone 8 => Menaquinol 8 + Orotate in the cytosol. Dihydroorotic acid (menaquinone-8), encoded by WP_076170733.1.
- (S)-Dihydroorotate + O2 => Hydrogen peroxide + Orotate in the cytosol. Dihydoorotic acid dehydrogenase  irreversible (EC 1.3.99.11), encoded by WP_076170733.1.
- H2O + IMP + NAD+ => H+ + NADH + Xanthosine 5'-phosphate in the cytosol. IMP dehydrogenase (EC 1.1.1.205), encoded by WP_076172830.1 or WP_076176925.1.
- ATP + L-Glutamine + H2O + Xanthosine 5'-phosphate => AMP + L-Glutamate + GMP + 2 H+ + Diphosphate in the cytosol. GMP synthase (EC 6.3.5.2), encoded by WP_076175744.1.
- DATP + GMP <=> DADP + GDP in the cytosol. Guanylate kinase  GMPdATP (EC 2.7.4.8), encoded by WP_076169933.1.
- H+ + Orotidine 5'-phosphate => CO2 + UMP in the cytosol. Orotidine-5'-phosphate decarboxylase (EC 4.1.1.23), encoded by WP_076169877.1.
- 5-amino-1-(5-phospho-D-ribosyl)imidazole-4-carboxylate + L-Aspartate + ATP => (S)-2-[5-Amino-1-(5-phospho-D-ribosyl)imidazole-4-carboxamido]succinate + ADP + H+ + Phosphate in the cytosol. Phosphoribosylaminoimidazolesuccinocarboxamide synthase (EC 6.3.2.6), encoded by WP_076176813.1.

Genes: WP_076176814.1, WP_076171569.1, WP_076172439.1, WP_076176805.1, WP_076166024.1, WP_076169873.1, WP_076176958.1, WP_076170733.1, WP_076169874.1, WP_076176807.1, WP_076171725.1, WP_076169933.1, WP_076176809.1, WP_076175744.1, WP_076172830.1, WP_076176925.1, WP_076169877.1, WP_076169878.1, WP_076176804.1, WP_076176808.1, WP_076176813.1, WP_076176996.1

Subsystem: Purine and Pyrimidine Biosynthesis